Organism: Nocardioides aurantiacus. Proteins placed by automatic annotation (unreviewed entries).

Member: phosphoenolpyruvate carboxykinase (GTP) (EC 4.1.1.32). Genes: pckG (EDD33_3973, A0A3N2CZU6)
  oxaloacetate + GTP = phosphoenolpyruvate + GDP + CO2 [RHEA:10388]
Member: fructose-bisphosphatase (EC 3.1.3.11). Genes: EDD33_3189 (A0A3N2CXP6)
  beta-D-fructose 1,6-bisphosphate + H2O = beta-D-fructose 6-phosphate + phosphate [RHEA:11064]
Member: pyruvate, water dikinase (EC 2.7.9.2). Genes: EDD33_3908 (A0A3N2CZU2)
  pyruvate + ATP + H2O = phosphoenolpyruvate + AMP + phosphate + 2 H(+) [RHEA:11364]
Member: glucose-6-phosphate isomerase (EC 5.3.1.9). Genes: pgi (EDD33_1477, A0A3N2CSW3)
  alpha-D-glucose 6-phosphate = beta-D-fructose 6-phosphate [RHEA:11816]
Member: triose-phosphate isomerase (EC 5.3.1.1). Genes: tpiA (EDD33_1470, A0A3N2CTU4)
  D-glyceraldehyde 3-phosphate = dihydroxyacetone phosphate [RHEA:18585]

Pathway: gluconeogenesis (carbohydrate biosynthesis) in Nocardioides aurantiacus.
